Molybdopterin biosynthesis in Ascochyta rabiei

Class: Cofactor biosynthesis. Proteins placed by automatic annotation (unreviewed entries).

Member: molybdopterin synthase (EC 2.8.1.12). Genes: cnxH (ST47_g9218, A0A162Y1V5)
  2 [molybdopterin-synthase sulfur-carrier protein]-C-terminal-Gly-aminoethanethioate + cyclic pyranopterin phosphate + H2O = molybdopterin + 2 [molybdopterin-synthase sulfur-carrier protein]-C-terminal Gly-Gly + 2 H(+) [RHEA:26333]
Member: molybdopterin molybdotransferase (EC 2.10.1.1); molybdopterin adenylyltransferase (EC 2.7.7.75). Genes: ST47_g2927 (A0A163IN67)
  adenylyl-molybdopterin + molybdate = Mo-molybdopterin + AMP + H(+) [RHEA:35047]
  molybdopterin + ATP + H(+) = adenylyl-molybdopterin + diphosphate [RHEA:31331]
Member: molybdopterin-synthase adenylyltransferase (EC 2.7.7.80); molybdopterin synthase sulfurtransferase (EC 2.8.1.11). Genes: UBA4 (ST47_g8575, A0A162YXG0)
  [molybdopterin-synthase sulfur-carrier protein]-C-terminal Gly-Gly + ATP + H(+) = [molybdopterin-synthase sulfur-carrier protein]-C-terminal Gly-Gly-AMP + diphosphate [RHEA:43616]
  [molybdopterin-synthase sulfur-carrier protein]-C-terminal Gly-Gly-AMP + S-sulfanyl-L-cysteinyl-[cysteine desulfurase] + AH2 = [molybdopterin-synthase sulfur-carrier protein]-C-terminal-Gly-aminoethanethioate + L-cysteinyl-[cysteine desulfurase] + A + AMP + 2 H(+) [RHEA:48612]
Member: cyclic pyranopterin monophosphate synthase (EC 4.6.1.17); GTP 3',8-cyclase (EC 4.1.99.22). Genes: ST47_g8489 (A0A162Z408)
  (8S)-3',8-cyclo-7,8-dihydroguanosine 5'-triphosphate = cyclic pyranopterin phosphate + diphosphate [RHEA:49580]
  GTP + AH2 + S-adenosyl-L-methionine = (8S)-3',8-cyclo-7,8-dihydroguanosine 5'-triphosphate + 5'-deoxyadenosine + L-methionine + A + H(+) [RHEA:49576]
Other members. Genes: cnxG (ST47_g3078, A0A163IIL8)
